One subsystem of EMBL GEMs Dechloromonas agitata is5, a genome-scale metabolic model of Dechloromonas agitata is5: 6 reactions and 2 genes.
The model file names no subsystems; reactions are grouped by the subsystem or pathway that their identifiers have in BiGG, VMH, KEGG or MetaCyc, so a group may be only a fragment of its pathway.

1. Dehydroshikimate dehydratase, EC 4.2.1.118
   3-Dehydroshikimate => H2O + 3,4-Dihydroxybenzoate  (cytosol)

2. Protocatechuate 3 4 dioxygenase, EC 1.13.11.3
   O2 + 3,4-Dihydroxybenzoate => 2 H+ + Cis,cis-Butadiene-1,2,4-tricarboxylate  (cytosol)

3. MUCCY kt, EC 5.5.1.2
   H+ + Cis,cis-Butadiene-1,2,4-tricarboxylate => 4-Carboxymuconolactone  (cytosol)

4. 4CMLCL kt, EC 4.1.1.44
   H+ + 4-Carboxymuconolactone => CO2 + 5-Oxo-4,5-dihydrofuran-2-acetate  (cytosol)
   Genes: WP_027458377.1

5. 3-oxoadipate enol-lactone hydrolase, EC 3.1.1.24
   H2O + 5-Oxo-4,5-dihydrofuran-2-acetate => H+ + 3-Oxoadipate  (cytosol)
   Genes: WP_051453167.1

6. 3-oxoadipate CoA-transferase, EC 2.8.3.6
   Succinyl-CoA + 3-Oxoadipate => 3-Oxoadipyl-CoA + Succinate  (cytosol)

Genes: WP_027458377.1, WP_051453167.1

Subsystem: Aromatic Compounds Degradation, B Ketoadipate pathway